DNA replication - Oxyura jamaicensis (ruddy duck)
KEGG pathway oja03030
Organism: Oxyura jamaicensis (ruddy duck) (Eukaryotes > Animals > Birds > Anseriformes)
Projected from a reference pathway through KEGG orthologs, so not all of it need apply to this organism.
Only part of this genome's gene assignments is listed here.
Class: Genetic Information Processing > Replication and repair

A complex network of interacting proteins and enzymes is required for DNA replication. Generally, DNA replication follows a multistep enzymatic pathway. At the DNA replication fork, a DNA helicase (DnaB or MCM complex) precedes the DNA synthetic machinery and unwinds the duplex parental DNA in cooperation with the SSB or RPA. On the leading strand, replication occurs continuously in a 5 to 3 direction, whereas on the lagging strand, DNA replication occurs discontinuously by synthesis and joining of short Okazaki fragments. In prokaryotes, the leading strand replication apparatus consists of a DNA polymerase (pol III core), a sliding clamp (beta), and a clamp loader (gamma delta complex). The DNA primase (DnaG) is needed to form RNA primers. Normally, during replication of the lagging-strand DNA template, an RNA primer is removed either by an RNase H or by the 5 to 3 exonuclease activity of DNA pol I, and the DNA ligase joins the Okazaki fragments. In eukaryotes, three DNA polymerases (alpha, delta, and epsilon) have been identified. DNA primase forms a permanent complex with DNA polymerase alpha. PCNA and RFC function as a clamp and a clamp loader. FEN 1 and RNase H1 remove the RNA from the Okazaki fragments and DNA ligase I joins the DNA.

Genes
MCM5 (118160459): DNA replication licensing factor MCM5 [K02209; EC 5.6.2.3]
MCM4 (118162939): DNA replication licensing factor MCM4 [K02212; EC 5.6.2.3]
POLA1 (118166397): DNA polymerase alpha subunit A [K02320; EC 2.7.7.7]
POLE2 (118168000): DNA polymerase epsilon subunit 2 [K02325; EC 2.7.7.7]
POLE3 (118175383): DNA polymerase epsilon subunit 3 [K02326; EC 2.7.7.7]
MCM2 (118173246): DNA replication licensing factor MCM2 [K02540; EC 5.6.2.3]
MCM3 (118163594): DNA replication licensing factor MCM3 [K02541; EC 5.6.2.3]
MCM6 (118170058): DNA replication licensing factor MCM6 [K02542; EC 5.6.2.3]
PRIM1 (118155508): DNA primase small subunit [K02684; EC 2.7.7.102]
RNASEH1 (118163901): ribonuclease HI [K03469; EC 3.1.26.4]
POLD3 (118176746): DNA polymerase delta subunit 3 [K03504]
POLE4 (118179213): DNA polymerase epsilon subunit 4 [K03506; EC 2.7.7.7]
FEN1 (118167346): flap endonuclease-1 [K04799; EC 3.1.-.-]
PCNA (118177338): proliferating cell nuclear antigen [K04802]
RPA1 (118176135): replication factor A1 [K07466]
RPA3 (118161598): replication factor A3 [K10740]
DNA2 (118169341): DNA replication ATP-dependent helicase/nuclease Dna2 [K10742; EC 5.6.2.3, 3.1.-.-]
RNASEH2B (118165371): ribonuclease H2 subunit B [K10744]
RFC1 (118166825): replication factor C subunit 1 [K10754]
RFC4 (118171645): replication factor C subunit 2/4 [K10755]
RFC2 (118176416): replication factor C subunit 2/4 [K10755]
RFC3 (118166002): replication factor C subunit 3/5 [K10756]
RFC5 (118174963): replication factor C subunit 3/5 [K10756]
